Non-phosphorylated Entner-Doudoroff pathway in Comamonas thiooxydans CNB-1

Genome GCF_000093145.3 (Betaproteobacteria); 8 of 11 orthologous groups present.

- Gdh, Glucose 1-dehydrogenase (COG1063; EC 1.1.1.47): CTCNB1_RS17715 (WP_238553946.1, 349 aa)
- Gld, Glucose 1-dehydrogenase (COG2303; EC 1.1.5.9): CTCNB1_RS01415 (WP_012836757.1, 555 aa), CTCNB1_RS06625 (WP_012837491.1, 568 aa), CTCNB1_RS09940 (WP_012838032.1, 531 aa), CTCNB1_RS13980 (WP_012838722.1, 589 aa), CTCNB1_RS21950 (WP_012839982.1, 530 aa)
- GntK, Gluconate kinase (COG3265; EC 2.7.1.12): CTCNB1_RS17565 (WP_003065728.1, 178 aa)
- Gad, Gluconate dehydratase (COG4948; EC 4.2.1.39): CTCNB1_RS01190 (WP_012836721.1, 431 aa), CTCNB1_RS01220 (WP_012836725.1, 445 aa), CTCNB1_RS19945 (WP_012839663.1, 390 aa)
- CutA, Glyceraldehyde dehydrogenase large chain (COG1529; EC 1.2.99.8): CTCNB1_RS06260 (WP_012837434.1, 760 aa), CTCNB1_RS08235 (WP_012837758.1, 768 aa), CTCNB1_RS10495 (WP_012838124.1, 753 aa), CTCNB1_RS18010 (WP_003069188.1, 795 aa), CTCNB1_RS18130 (WP_238553951.1, 936 aa), CTCNB1_RS19265 (WP_012839569.1, 764 aa)
- CutB, Glyceraldehyde dehydrogenase medium chain (COG1319; EC 1.2.99.8): CTCNB1_RS06265 (WP_012837435.1, 265 aa), CTCNB1_RS08230 (WP_012837757.1, 293 aa), CTCNB1_RS18005 (WP_012839354.1, 261 aa)
- CutC, Glyceraldehyde dehydrogenase small chain (COG2080; EC 1.2.99.8): CTCNB1_RS06255 (WP_012837433.1, 178 aa), CTCNB1_RS08225 (WP_012837756.1, 159 aa), CTCNB1_RS10490 (WP_003070120.1, 154 aa), CTCNB1_RS18015 (WP_012839355.1, 156 aa), CTCNB1_RS18125 (WP_003069132.1, 189 aa), CTCNB1_RS19260 (WP_012839568.1, 202 aa)
- GckA, Glycerate 2-kinase (COG2379; EC 2.7.1.165): CTCNB1_RS18985 (WP_012839517.1, 450 aa)
Not found in this genome: Gnl (COG3386), GntF (COG1070), GarK (COG1929)
